Xylogalacturonan biosynthesis

Organism: Zoysia japonica
Source: Plant Reactome R-ZJA-5655010; GO: xylogalacturonan metabolic process (GO:0010398)

Inferred computationally, by protein orthology, from the curated rice pathway; names of forms and residue numbers follow that pathway's proteins.

Part of: Carbohydrate metabolism

Steps:

Reaction 1: homogalacturonan + UDP-xyl => xylogalacturonan + UDP
Reaction: homogalacturonan + UDP-Xyl → xylogalacturonan + UDP
Compartment: Golgi lumen
Catalysed by: xylosyltransferase, UDP-xylosyltransferase activity
Where:
  UDP-Xyl = UDP-alpha-D-xylose(2-)
  xylosyltransferase = any of Zjn_sc00068.1.g01210.1.sm.mkhc, Homologues of XGD like (LOC_Os07g09050)
  Homologues of XGD like (LOC_Os07g09050) = any of Zjn_sc00086.1.g02490.1.am.mkhc, Zjn_sc00037.1.g01650.1.sm.mk, Zjn_sc00045.1.g02250.1.es.mkhc

Members (4): Zjn_sc00037.1.g01650.1.sm.mk, Zjn_sc00045.1.g02250.1.es.mkhc, Zjn_sc00068.1.g01210.1.sm.mkhc, Zjn_sc00086.1.g02490.1.am.mkhc